Pathway: Nitrogen metabolism - Methylophaga thalassica
KEGG pathway mtha00910
Organism: Methylophaga thalassica (Prokaryotes > Bacteria > other Gammaproteobacteria > Methylophaga)
Projected from a reference pathway through KEGG orthologs, so not all of it need apply to this organism.
Class: Metabolism > Energy metabolism

Assimilatory nitrate reduction, nitrate => ammonia (module M00531, complete in this genome)
1) Nitrate <=> Nitrite. Nitrite + Acceptor + H2O <=> Nitrate + Reduced acceptor (R00798, EC 1.7.99.-). Catalysed by assimilatory nitrate reductase catalytic subunit: VSX76_12170.
2) Nitrite => Ammonia. Ammonia + 3 NAD+ + 2 H2O <=> Nitrite + 3 NADH + 3 H+ (R00787, EC 1.7.1.4). Catalysed by nitrite reductase [NAD(P)H] small subunit: nirD (VSX76_12175); nitrite reductase [NAD(P)H] large subunit: nirB (VSX76_12180). Alternatively: Ammonia + 3 NADP+ + 2 H2O <=> Nitrite + 3 NADPH + 3 H+ (R00789, EC 1.7.1.4). Catalysed by nitrite reductase [NAD(P)H] small subunit: nirD; nitrite reductase [NAD(P)H] large subunit: nirB.

Further reactions
- Nitric oxide => Nitrous oxide. 2 Nitric oxide + 2 Ferrocytochrome c + 2 H+ <=> Nitrous oxide + 2 Ferricytochrome c + H2O (R00294, EC 1.7.2.5). Catalysed by nitric oxide reductase subunit B: VSX76_07250.
- Ammonia => L-Glutamine. ATP + L-Glutamate + Ammonia <=> ADP + Orthophosphate + L-Glutamine (R00253, EC 6.3.1.2). Catalysed by glutamine synthetase: glnA (VSX76_06495), VSX76_11185, glnT (VSX76_14050), glnT (VSX76_15450).
- L-Glutamate <=> Ammonia. L-Glutamate + NADP+ + H2O <=> 2-Oxoglutarate + Ammonia + NADPH + H+ (R00248, EC 1.4.1.13, 1.4.1.4). Catalysed by glutamate dehydrogenase (NADP+): VSX76_00570, gdhA (VSX76_02210); glutamate synthase (NADPH) large chain: gltB (VSX76_02460); glutamate synthase (NADPH) small chain: VSX76_02455.
- L-Glutamine => L-Glutamate. 2 L-Glutamate + NADP+ <=> L-Glutamine + 2-Oxoglutarate + NADPH + H+ (R00114, EC 1.4.1.13). Catalysed by glutamate synthase (NADPH) large chain: gltB; glutamate synthase (NADPH) small chain: VSX76_02455.
- CO2 => HCO3-. HCO3- + H+ <=> CO2 + H2O (R10092, EC 4.2.1.1). Catalysed by carbonic anhydrase: VSX76_12060.
- HCO3- + Cyanate => Carbamate. Cyanate + H+ + HCO3- <=> CO2 + Carbamate (R03546, EC 4.2.1.104). Catalysed by cyanate lyase: cynS (VSX76_04310).
- 2-Nitropropane => Nitrite. Ethylnitronate + Oxygen + Reduced FMN <=> Acetaldehyde + Nitrite + FMN + H2O (R00025, EC 1.13.12.16). Catalysed by nitronate monooxygenase: VSX76_01315, VSX76_07195.
- Formamide => Ammonia + Formate. Formamide + H2O <=> Formate + Ammonia (R00524, EC 3.5.1.49). Catalysed by formamidase: fmdA (VSX76_08815).

Other genes on the map
- VSX76_12145: NarK family nitrate/nitrite MFS transporter [K02575]

Modules complete in this genome
- Assimilatory nitrate reduction, nitrate => ammonia (M00531)
